Organism: Spirodela polyrhiza
Source: MapMan bin assignment (MapMan store resource 545)

Genes assigned to this bin (1):
- spipo7g0064200

MapMan bin: Cellular respiration > tricarboxylic acid cycle > succinate dehydrogenase complex > components > iron-sulphur component SDH2
Identifier: 2.3.6.1.2
Parent bin: Cellular respiration > tricarboxylic acid cycle > succinate dehydrogenase complex > components
